UMP biosynthesis via de novo pathway in Pontibacter ummariensis

Class: Pyrimidine metabolism. Proteins placed by automatic annotation (unreviewed entries).

Sub-pathway: (S)-dihydroorotate from bicarbonate
Step 1 of 3: carbamoyl-phosphate synthase (glutamine-hydrolyzing) (EC 6.3.5.5); glutaminase (EC 3.5.1.2). Genes: carA (SAMN06296052_10168, A0A239B0N8)
  hydrogencarbonate + L-glutamine + 2 ATP + H2O = carbamoyl phosphate + L-glutamate + 2 ADP + phosphate + 2 H(+) [RHEA:18633]
  L-glutamine + H2O = L-glutamate + NH4(+) [RHEA:15889]
Step 2 of 3: aspartate carbamoyltransferase (EC 2.1.3.2). Genes: pyrB (SAMN06296052_101276, A0A239BBH1)
  carbamoyl phosphate + L-aspartate = N-carbamoyl-L-aspartate + phosphate + H(+) [RHEA:20013]

Sub-pathway: orotate from (S)-dihydroorotate (quinone route)
Step 1 of 1: dihydroorotate dehydrogenase (quinone) (EC 1.3.5.2). Genes: pyrD (SAMN06296052_106156, A0A239EFP4)
  (S)-dihydroorotate + a quinone = orotate + a quinol [RHEA:30187]

Sub-pathway: UMP from orotate
Step 1 of 2: orotate phosphoribosyltransferase (EC 2.4.2.10). Genes: pyrE (SAMN06296052_102353, A0A239C6M3)
  orotidine 5'-phosphate + diphosphate = orotate + 5-phospho-alpha-D-ribose 1-diphosphate [RHEA:10380]
Step 2 of 2: orotidine-5'-phosphate decarboxylase (EC 4.1.1.23). Genes: pyrF (SAMN06296052_106160, A0A239EFY8)
  orotidine 5'-phosphate + H(+) = UMP + CO2 [RHEA:11596]
